# Mdm2
Organism: Rattus norvegicus (translated from human by orthology)
Identifier: D3ZVH5

Regulation collected from pathway and interaction resources:
Phosphorylation at Ser258 by Csnk1d [PhosphoSite]